Organism: Zea mays
Source: MapMan bin assignment (MapMan store resource 537)

Genes assigned to this bin (1):
- LOC100272607 (uncharacterized LOC100272607)

MapMan bin: RNA processing > RNA export > TREX/THO ribonucleoparticle (RNP) trafficking complex > THO subcomplex > component THOC3/Tex1
Identifier: 16.3.2.1.3
Parent bin: RNA processing > RNA export > TREX/THO ribonucleoparticle (RNP) trafficking complex > THO subcomplex
